Organism: Kineococcus xinjiangensis. Proteins placed by automatic annotation (unreviewed entries).

Member: phosphoenolpyruvate carboxykinase (GTP) (EC 4.1.1.32). Genes: pckG (CLV92_108111, A0A2S6IJ78)
  oxaloacetate + GTP = phosphoenolpyruvate + GDP + CO2 [RHEA:10388]
Member: fructose-bisphosphatase (EC 3.1.3.11). Genes: CLV92_101576 (A0A2S6IX66)
  beta-D-fructose 1,6-bisphosphate + H2O = beta-D-fructose 6-phosphate + phosphate [RHEA:11064]
Member: triose-phosphate isomerase (EC 5.3.1.1). Genes: CLV92_107131 (A0A2S6IKA2), tpiA (CLV92_105224, A0A2S6IPE1)
  D-glyceraldehyde 3-phosphate = dihydroxyacetone phosphate [RHEA:18585]

Pathway: gluconeogenesis (carbohydrate biosynthesis) in Kineococcus xinjiangensis.
